# Lysine biosynthesis - Pristimantibacillus lignocellulolyticus
KEGG pathway plig00300
Organism: Pristimantibacillus lignocellulolyticus (Prokaryotes > Bacteria > Bacilli > Pristimantibacillus)
Derived from the reference map by orthology, which does not show that the pathway is active here.
Class: Metabolism > Amino acid metabolism

[Lysine biosynthesis, DAP aminotransferase pathway, aspartate => lysine (module M00527, complete in this genome)]
Step 1: L-Aspartate => 4-Phospho-L-aspartate. ATP + L-Aspartate <=> ADP + 4-Phospho-L-aspartate (R00480, EC 2.7.2.4). Catalysed by aspartate kinase: dapG (NAG76_16730), NAG76_21000.
Step 2: 4-Phospho-L-aspartate => L-Aspartate 4-semialdehyde. L-Aspartate 4-semialdehyde + Orthophosphate + NADP+ <=> 4-Phospho-L-aspartate + NADPH + H+ (R02291, EC 1.2.1.11). Catalysed by aspartate-semialdehyde dehydrogenase: NAG76_16725.
Step 3: L-Aspartate 4-semialdehyde => (2S,4S)-4-Hydroxy-2,3,4,5-tetrahydrodipicolinate. L-Aspartate 4-semialdehyde + Pyruvate <=> (2S,4S)-4-Hydroxy-2,3,4,5-tetrahydrodipicolinate + H2O (R10147, EC 4.3.3.7). Catalysed by 4-hydroxy-tetrahydrodipicolinate synthase: dapA (NAG76_16735).
Step 4: (2S,4S)-4-Hydroxy-2,3,4,5-tetrahydrodipicolinate => 2,3,4,5-Tetrahydrodipicolinate. 2,3,4,5-Tetrahydrodipicolinate + NAD+ + H2O <=> (2S,4S)-4-Hydroxy-2,3,4,5-tetrahydrodipicolinate + NADH + H+ (R04198, EC 1.17.1.8). Catalysed by 4-hydroxy-tetrahydrodipicolinate reductase: dapB (NAG76_20080). Alternatively: 2,3,4,5-Tetrahydrodipicolinate + NADP+ + H2O <=> (2S,4S)-4-Hydroxy-2,3,4,5-tetrahydrodipicolinate + NADPH + H+ (R04199, EC 1.17.1.8). Catalysed by 4-hydroxy-tetrahydrodipicolinate reductase: dapB.
Step 5: 2,3,4,5-Tetrahydrodipicolinate <=> LL-2,6-Diaminoheptanedioate. LL-2,6-Diaminoheptanedioate + 2-Oxoglutarate <=> 2,3,4,5-Tetrahydrodipicolinate + L-Glutamate + H2O (R07613, EC 2.6.1.83). Catalysed by LL-diaminopimelate aminotransferase: NAG76_13255, NAG76_15335.
Step 6: LL-2,6-Diaminoheptanedioate <=> meso-2,6-Diaminoheptanedioate (R02735, EC 5.1.1.7). Catalysed by diaminopimelate epimerase: dapF (NAG76_15710).
Step 7: meso-2,6-Diaminoheptanedioate => L-Lysine. meso-2,6-Diaminoheptanedioate <=> L-Lysine + CO2 (R00451, EC 4.1.1.20). Catalysed by diaminopimelate decarboxylase: lysA (NAG76_20480).

[Further reactions]
* N-Succinyl-2-L-amino-6-oxoheptanedioate <=> N-Succinyl-LL-2,6-diaminoheptanedioate. N-Succinyl-LL-2,6-diaminoheptanedioate + 2-Oxoglutarate <=> N-Succinyl-2-L-amino-6-oxoheptanedioate + L-Glutamate (R04475, EC 2.6.1.17). Catalysed by acetylornithine/N-succinyldiaminopimelate aminotransferase: NAG76_07830.
* L-2-Amino-6-oxoheptanedioate <=> meso-2,6-Diaminoheptanedioate. meso-2,6-Diaminoheptanedioate + NADP+ + H2O <=> L-2-Amino-6-oxoheptanedioate + Ammonia + NADPH + H+ (R02755, EC 1.4.1.16). Catalysed by diaminopimelate dehydrogenase: NAG76_03140.
* meso-2,6-Diaminoheptanedioate => UDP-N-acetylmuramoyl-L-alanyl-gamma-D-glutamyl-meso-2,6-diaminopimelate. ATP + UDP-N-acetylmuramoyl-L-alanyl-D-glutamate + meso-2,6-Diaminoheptanedioate <=> ADP + Orthophosphate + UDP-N-acetylmuramoyl-L-alanyl-gamma-D-glutamyl-meso-2,6-diaminopimelate (R02788, EC 6.3.2.13). Catalysed by UDP-N-acetylmuramoyl-L-alanyl-D-glutamate--2,6-diaminopimelate ligase: NAG76_02695.
* UDP-N-acetylmuramoyl-L-alanyl-gamma-D-glutamyl-meso-2,6-diaminopimelate => UDP-N-acetylmuramoyl-L-alanyl-D-glutamyl-6-carboxy-L-lysyl-D-alanyl-D-alanine. ATP + UDP-N-acetylmuramoyl-L-alanyl-gamma-D-glutamyl-meso-2,6-diaminopimelate + D-Alanyl-D-alanine <=> ADP + Orthophosphate + UDP-N-acetylmuramoyl-L-alanyl-D-glutamyl-6-carboxy-L-lysyl-D-alanyl-D-alanine (R04617, EC 6.3.2.10). Catalysed by UDP-N-acetylmuramoyl-tripeptide--D-alanyl-D-alanine ligase: NAG76_15205.
* L-Homoserine <=> L-Aspartate 4-semialdehyde. L-Homoserine + NAD+ <=> L-Aspartate 4-semialdehyde + NADH + H+ (R01773, EC 1.1.1.3). Catalysed by homoserine dehydrogenase: NAG76_13780.
* L-Homoserine <=> L-Aspartate 4-semialdehyde. L-Homoserine + NADP+ <=> L-Aspartate 4-semialdehyde + NADPH + H+ (R01775, EC 1.1.1.3). Catalysed by homoserine dehydrogenase: NAG76_13780.

[Modules complete in this genome]
* Lysine biosynthesis, DAP dehydrogenase pathway, aspartate => lysine (M00526)
* Lysine biosynthesis, DAP aminotransferase pathway, aspartate => lysine (M00527)
